External stimuli response > multi-stress
Solanum tuberosum, MapMan bin assignment (Mercator4 v7, UniTato)

Identifier: 26.12
Parent bin: External stimuli response
Child terms with annotated genes: External stimuli response > multi-stress > regulatory stress-responsive protein *(TSPO) (1)

External stimuli response > multi-stress > regulatory stress-responsive protein *(TSPO) (1):
Soltu.DM.09G023280
